Organism: Limnohabitans curvus. Proteins placed by automatic annotation (unreviewed entries).

Sub-pathway: L-homoserine from L-aspartate
Step 1 of 3: aspartate kinase (EC 2.7.2.4). Genes: B9Z44_01850 (A0A315ENR4)
  L-aspartate + ATP = 4-phospho-L-aspartate + ADP [RHEA:23776]
Step 2 of 3: aspartate-semialdehyde dehydrogenase (EC 1.2.1.11). Genes: asd (B9Z44_10145, A0A315EQ72)
  L-aspartate 4-semialdehyde + phosphate + NADP(+) = 4-phospho-L-aspartate + NADPH + H(+) [RHEA:24284]

Sub-pathway: O-succinyl-L-homoserine from L-homoserine
Step 1 of 1: homoserine O-succinyltransferase (EC 2.3.1.46). Genes: metXS (B9Z44_07245, A0A315EVB3)
  L-homoserine + succinyl-CoA = O-succinyl-L-homoserine + CoA [RHEA:22008]

Sub-pathway: L-homocysteine from O-succinyl-L-homoserine
Step 1 of 1. Genes: metZ (B9Z44_10815, A0A315EQI9)
  O-succinyl-L-homoserine + hydrogen sulfide = L-homocysteine + succinate [RHEA:27826]

Sub-pathway: L-methionine from L-homocysteine (MetH route)
Step 1 of 1: methionine synthase (EC 2.1.1.13). Genes: B9Z44_07545 (A0A315ENS9)
  (6S)-5-methyl-5,6,7,8-tetrahydrofolate + L-homocysteine = (6S)-5,6,7,8-tetrahydrofolate + L-methionine [RHEA:11172]

Not placed at a step:
Other members. Genes: B9Z44_12095 (A0A315ETU0)

Pathway: L-methionine biosynthesis via de novo pathway (amino-acid biosynthesis) in Limnohabitans curvus.
